A KEGG organism pathway
Organism: Vigna angularis (adzuki bean) (Eukaryotes > Plants > Eudicots > Pea family)
The steps and any description are KEGG's general ones. This genome's genes are matched to them by orthology.

Reaction sequence 1
(1) Naringenin => Dihydrokaempferol. Naringenin + 2-Oxoglutarate + Oxygen <=> Dihydrokaempferol + Succinate + CO2 (R02444, EC 1.14.11.9). Catalysed by naringenin 3-dioxygenase: 108323664.
(2) Dihydrokaempferol => cis-3,4-Leucopelargonidin. cis-3,4-Leucopelargonidin + NADP+ <=> Dihydrokaempferol + NADPH + H+ (R03123, EC 1.1.1.219). Catalysed by bifunctional dihydroflavonol 4-reductase/flavanone 4-reductase: 108324448, 108324922, 108336257, 108336367.
(3) cis-3,4-Leucopelargonidin => Pelargonidin. cis-3,4-Leucopelargonidin + 2-Oxoglutarate + Oxygen <=> Pelargonidin + Succinate + CO2 + 2 H2O (R04276, EC 1.14.20.4). Catalysed by anthocyanidin synthase: 108335234.

Reaction sequence 2
(1) p-Coumaroyl-CoA => Isoliquiritigenin. p-Coumaroyl-CoA + 3 Malonyl-CoA + NADPH + H+ <=> Isoliquiritigenin + 4 CoA + 3 CO2 + NADP+ + H2O (R06568, EC 2.3.1.170). Catalysed by chalcone synthase: 108319876, 108320820, 108320822, 108320823, 108322624, 108330437, 108331740, 108336026, 128196807, 128196808, 128196809; chalcone reductase: 108326549, 108328202, 108331454, 108331455, 108331456, 108331457, 108337389, 108337946.
(2) Isoliquiritigenin <=> Liquiritigenin (R06556, EC 5.5.1.6). Catalysed by chalcone isomerase: 108325855, 108325856, 108326022.

Further reactions
- Naringenin => Eriodictyol. Naringenin + [Reduced NADPH---hemoprotein reductase] + Oxygen <=> Eriodictyol + [Oxidized NADPH---hemoprotein reductase] + H2O (R02442, EC 1.14.14.81, 1.14.14.82). Catalysed by flavonoid 3'-monooxygenase: 108329986, 108336235; flavonoid 3',5'-hydroxylase: 108342643, 108345990.
- Luteolin => Tricetin. Luteolin + [Reduced NADPH---hemoprotein reductase] + Oxygen <=> Tricetin + [Oxidized NADPH---hemoprotein reductase] + H2O (R10260, EC 1.14.14.81). Catalysed by flavonoid 3',5'-hydroxylase: 108342643, 108345990.
- Eriodictyol => Taxifolin. Eriodictyol + 2-Oxoglutarate + Oxygen <=> Taxifolin + Succinate + CO2 (R03640, EC 1.14.11.9). Catalysed by naringenin 3-dioxygenase: 108323664.
- Taxifolin => Quercetin. Taxifolin + 2-Oxoglutarate + Oxygen <=> Quercetin + Succinate + CO2 + H2O (R02160, EC 1.14.20.6). Catalysed by flavonol synthase: 108337532, 108345477.
- Quercetin => Myricetin. Quercetin + [Reduced NADPH---hemoprotein reductase] + Oxygen <=> Myricetin + [Oxidized NADPH---hemoprotein reductase] + H2O (R10258, EC 1.14.14.81). Catalysed by flavonoid 3',5'-hydroxylase: 108342643, 108345990.
- Taxifolin => Leucocyanidin. Leucocyanidin + NADP+ <=> Taxifolin + NADPH + H+ (R03636, EC 1.1.1.219). Catalysed by bifunctional dihydroflavonol 4-reductase/flavanone 4-reductase: 108324448, 108324922, 108336257, 108336367.
- Leucocyanidin => Cyanidin. Cyanidin + Succinate + CO2 + 2 H2O <=> Leucocyanidin + 2-Oxoglutarate + Oxygen + H+ (R05036, EC 1.14.20.4). Catalysed by anthocyanidin synthase: 108335234.
- Cyanidin => (-)-Epicatechin. (-)-Epicatechin + 2 NADP+ <=> Cyanidin + 2 NADPH + H+ (R06542, EC 1.3.1.77). Catalysed by anthocyanidin reductase: 108323842, 108337959.
- Leucocyanidin => Taxifolin. Leucocyanidin + 2-Oxoglutarate + Oxygen <=> Taxifolin + Succinate + CO2 + H2O (R05723, EC 1.14.20.4). Catalysed by anthocyanidin synthase: 108335234.
- Taxifolin => Dihydromyricetin. Taxifolin + [Reduced NADPH---hemoprotein reductase] + Oxygen <=> Dihydromyricetin + [Oxidized NADPH---hemoprotein reductase] + H2O (R03639, EC 1.14.14.81). Catalysed by flavonoid 3',5'-hydroxylase: 108342643, 108345990.
- Dihydromyricetin => Leucodelphinidin. Leucodelphinidin + NADP+ <=> Dihydromyricetin + NADPH + H+ (R05038, EC 1.1.1.219). Catalysed by bifunctional dihydroflavonol 4-reductase/flavanone 4-reductase: 108324448, 108324922, 108336257, 108336367.
- Leucodelphinidin => Delphinidin. Delphinidin + Succinate + CO2 + 2 H2O <=> Leucodelphinidin + 2-Oxoglutarate + Oxygen + H+ (R05037, EC 1.14.20.4). Catalysed by anthocyanidin synthase: 108335234.
- Delphinidin => (-)-Epigallocatechin. (-)-Epigallocatechin + 2 NADP+ <=> Delphinidin + 2 NADPH + H+ (R06543, EC 1.3.1.77). Catalysed by anthocyanidin reductase: 108323842, 108337959.
- Leucodelphinidin => (+)-Gallocatechin. Leucodelphinidin + NADPH + H+ <=> (+)-Gallocatechin + NADP+ + H2O (R06533, EC 1.17.1.3). Catalysed by leucoanthocyanidin reductase: 108324973.
- Dihydromyricetin => Myricetin. Dihydromyricetin + 2-Oxoglutarate + Oxygen <=> Myricetin + Succinate + CO2 + H2O (R06539, EC 1.14.20.6). Catalysed by flavonol synthase: 108337532, 108345477.
- Leucocyanidin => (+)-Catechin. Leucocyanidin + NADPH + H+ <=> (+)-Catechin + NADP+ + H2O (R06532, EC 1.17.1.3). Catalysed by leucoanthocyanidin reductase: 108324973.
- Eriodictyol => Luteoforol. Luteoforol + NADP+ <=> Eriodictyol + NADPH + H+ (R04901, EC 1.1.1.234). Catalysed by bifunctional dihydroflavonol 4-reductase/flavanone 4-reductase: 108324448, 108324922, 108336257, 108336367.
- Eriodictyol => Pentahydroxyflavanone. Eriodictyol + [Reduced NADPH---hemoprotein reductase] + Oxygen <=> Pentahydroxyflavanone + [Oxidized NADPH---hemoprotein reductase] + H2O (R04902, EC 1.14.14.81). Catalysed by flavonoid 3',5'-hydroxylase: 108342643, 108345990.
- Pentahydroxyflavanone => Dihydromyricetin. Pentahydroxyflavanone + 2-Oxoglutarate + Oxygen <=> Dihydromyricetin + Succinate + CO2 (R05039, EC 1.14.11.9). Catalysed by naringenin 3-dioxygenase: 108323664.
- Eriodictyol => Luteolin. Eriodictyol + [Reduced NADPH---hemoprotein reductase] + Oxygen <=> Luteolin + [Oxidized NADPH---hemoprotein reductase] + 2 H2O (R12279, EC 1.14.19.76). Catalysed by flavone synthase II: 108323455.
- Apigenin => Luteolin. Apigenin + [Reduced NADPH---hemoprotein reductase] + Oxygen <=> Luteolin + [Oxidized NADPH---hemoprotein reductase] + H2O (R06537, EC 1.14.14.81, 1.14.14.82). Catalysed by flavonoid 3'-monooxygenase: 108329986, 108336235; flavonoid 3',5'-hydroxylase: 108342643, 108345990.
- Naringenin => Apiforol. Naringenin + NADPH + H+ <=> Apiforol + NADP+ (R06610, EC 1.1.1.234). Catalysed by bifunctional dihydroflavonol 4-reductase/flavanone 4-reductase: 108324448, 108324922, 108336257, 108336367.
- Naringenin => Apigenin. Naringenin + [Reduced NADPH---hemoprotein reductase] + Oxygen <=> Apigenin + [Oxidized NADPH---hemoprotein reductase] + 2 H2O (R12278, EC 1.14.19.76). Catalysed by flavone synthase II: 108323455.
- Dihydrokaempferol => Taxifolin. Dihydrokaempferol + [Reduced NADPH---hemoprotein reductase] + Oxygen <=> Taxifolin + [Oxidized NADPH---hemoprotein reductase] + H2O (R03124, EC 1.14.14.81, 1.14.14.82). Catalysed by flavonoid 3'-monooxygenase: 108329986, 108336235; flavonoid 3',5'-hydroxylase: 108342643, 108345990.
- Dihydrokaempferol => Kaempferol. Dihydrokaempferol + 2-Oxoglutarate + Oxygen <=> Kaempferol + Succinate + CO2 + H2O (R03126, EC 1.14.20.6). Catalysed by flavonol synthase: 108337532, 108345477.
- Kaempferol => Quercetin. Kaempferol + [Reduced NADPH---hemoprotein reductase] + Oxygen <=> Quercetin + [Oxidized NADPH---hemoprotein reductase] + H2O (R06538, EC 1.14.14.81, 1.14.14.82). Catalysed by flavonoid 3'-monooxygenase: 108329986, 108336235; flavonoid 3',5'-hydroxylase: 108342643, 108345990.
- cis-3,4-Leucopelargonidin => Dihydrokaempferol. cis-3,4-Leucopelargonidin + 2-Oxoglutarate + Oxygen <=> Dihydrokaempferol + Succinate + CO2 + H2O (R06540, EC 1.14.20.4). Catalysed by anthocyanidin synthase: 108335234.
- cis-3,4-Leucopelargonidin => Afzelechin. cis-3,4-Leucopelargonidin + NADPH + H+ <=> Afzelechin + NADP+ + H2O (R06615, EC 1.17.1.3). Catalysed by leucoanthocyanidin reductase: 108324973.
- Pelargonidin => (-)-Epiafzelechin. (-)-Epiafzelechin + 2 NADP+ <=> Pelargonidin + 2 NADPH + H+ (R06541, EC 1.3.1.77). Catalysed by anthocyanidin reductase: 108323842, 108337959.
- p-Coumaroyl-CoA => Naringenin chalcone. p-Coumaroyl-CoA + 3 Malonyl-CoA <=> Naringenin chalcone + 4 CoA + 3 CO2 (R01613, EC 2.3.1.74). Catalysed by chalcone synthase: 108319876, 108320820, 108320822, 108320823, 108322624, 108330437, 108331740, 108336026, 128196807, 128196808, 128196809.
- Naringenin chalcone => Naringenin. Naringenin <=> Naringenin chalcone (R02446, EC 5.5.1.6). Catalysed by chalcone isomerase: 108325855, 108325856, 108326022.
- p-Coumaroyl-CoA => 4-Coumaroylshikimate. p-Coumaroyl-CoA + Shikimate <=> CoA + 4-Coumaroylshikimate (R02416, EC 2.3.1.133). Catalysed by shikimate O-hydroxycinnamoyltransferase: 108320436, 108320670, 108322157, 108327506, 108327969, 108328104, 108332986, 108333279, 108334012, 108340936, 108341411, 108342055, 108344777, 108345150, 108345236, 108346708.
- 4-Coumaroylshikimate => 5-O-Caffeoylshikimic acid. 4-Coumaroylshikimate + [Reduced NADPH---hemoprotein reductase] + Oxygen <=> 5-O-Caffeoylshikimic acid + [Oxidized NADPH---hemoprotein reductase] + H2O (R06582, EC 1.14.14.96). Catalysed by 5-O-(4-coumaroyl)-D-quinate 3'-monooxygenase: 108346061.
- 5-O-Caffeoylshikimic acid => Caffeoyl-CoA. 5-O-Caffeoylshikimic acid + CoA <=> Caffeoyl-CoA + Shikimate (R07433, EC 2.3.1.133). Catalysed by shikimate O-hydroxycinnamoyltransferase: 108320436, 108320670, 108322157, 108327506, 108327969, 108328104, 108332986, 108333279, 108334012, 108340936, 108341411, 108342055, 108344777, 108345150, 108345236, 108346708.
- Caffeoyl-CoA => Feruloyl-CoA. S-Adenosyl-L-methionine + Caffeoyl-CoA <=> S-Adenosyl-L-homocysteine + Feruloyl-CoA (R01942, EC 2.1.1.104). Catalysed by caffeoyl-CoA O-methyltransferase: 108335258, 108335869, 108336243, 108340257, 108343562, 108344892, 108347170, 108347202, 108347316, 128196442.
- Feruloyl-CoA => Homoeriodictyol chalcone. Feruloyl-CoA + 3 Malonyl-CoA <=> Homoeriodictyol chalcone + 4 CoA + 3 CO2 (R07989, EC 2.3.1.74). Catalysed by chalcone synthase: 108319876, 108320820, 108320822, 108320823, 108322624, 108330437, 108331740, 108336026, 128196807, 128196808, 128196809.
- Caffeoyl-CoA => Eriodictyol chalcone. Caffeoyl-CoA + 3 Malonyl-CoA <=> Eriodictyol chalcone + 4 CoA + 3 CO2 (R07988, EC 2.3.1.74). Catalysed by chalcone synthase: 108319876, 108320820, 108320822, 108320823, 108322624, 108330437, 108331740, 108336026, 128196807, 128196808, 128196809.
- p-Coumaroyl-CoA => p-Coumaroyl quinic acid. p-Coumaroyl-CoA + Quinate <=> CoA + p-Coumaroyl quinic acid (R07432, EC 2.3.1.133). Catalysed by shikimate O-hydroxycinnamoyltransferase: 108320436, 108320670, 108322157, 108327506, 108327969, 108328104, 108332986, 108333279, 108334012, 108340936, 108341411, 108342055, 108344777, 108345150, 108345236, 108346708.
- p-Coumaroyl quinic acid => Chlorogenate. p-Coumaroyl quinic acid + [Reduced NADPH---hemoprotein reductase] + Oxygen <=> Chlorogenate + [Oxidized NADPH---hemoprotein reductase] + H2O (R04342, EC 1.14.14.96). Catalysed by 5-O-(4-coumaroyl)-D-quinate 3'-monooxygenase: 108346061.
- Chlorogenate => Caffeoyl-CoA. Caffeoyl-CoA + Quinate <=> CoA + Chlorogenate (R01945, EC 2.3.1.133). Catalysed by shikimate O-hydroxycinnamoyltransferase: 108320436, 108320670, 108322157, 108327506, 108327969, 108328104, 108332986, 108333279, 108334012, 108340936, 108341411, 108342055, 108344777, 108345150, 108345236, 108346708.
- Dihydro-4-coumaroyl-CoA => Phloretin. Dihydro-4-coumaroyl-CoA + 3 Malonyl-CoA <=> Phloretin + 4 CoA + 3 CO2 (R12117, EC 2.3.1.74). Catalysed by chalcone synthase: 108319876, 108320820, 108320822, 108320823, 108322624, 108330437, 108331740, 108336026, 128196807, 128196808, 128196809.
- Phloretin => Phlorizin. UDP-glucose + Phloretin <=> UDP + Phlorizin (R12088, EC 2.4.1.357). Catalysed by phlorizin synthase: 108332538, 108333069, 128194838.
- Butein <=> Butin (R07995, EC 5.5.1.6). Catalysed by chalcone isomerase: 108325855, 108325856, 108326022.
- Butin => Fustin. Butin + 2-Oxoglutarate + Oxygen <=> Fustin + Succinate + CO2 (R07997, EC 1.14.11.9). Catalysed by naringenin 3-dioxygenase: 108323664.
- Fustin => Fisetinidol-4beta-ol. Fisetinidol-4beta-ol + NADP+ <=> Fustin + NADPH + H+ (R07999, EC 1.1.1.219). Catalysed by bifunctional dihydroflavonol 4-reductase/flavanone 4-reductase: 108324448, 108324922, 108336257, 108336367.
- Liquiritigenin => Garbanzol. Liquiritigenin + 2-Oxoglutarate + Oxygen <=> Garbanzol + Succinate + CO2 (R07996, EC 1.14.11.9). Catalysed by naringenin 3-dioxygenase: 108323664.
- Garbanzol => 5-Deoxyleucopelargonidin. 5-Deoxyleucopelargonidin + NADP+ <=> Garbanzol + NADPH + H+ (R07998, EC 1.1.1.219). Catalysed by bifunctional dihydroflavonol 4-reductase/flavanone 4-reductase: 108324448, 108324922, 108336257, 108336367.
- Garbanzol => Fustin. Garbanzol + [Reduced NADPH---hemoprotein reductase] + Oxygen <=> Fustin + [Oxidized NADPH---hemoprotein reductase] + H2O (R08032, EC 1.14.14.82). Catalysed by flavonoid 3'-monooxygenase: 108329986, 108336235.
- Liquiritigenin => Butin. Liquiritigenin + [Reduced NADPH---hemoprotein reductase] + Oxygen <=> Butin + [Oxidized NADPH---hemoprotein reductase] + H2O (R08002, EC 1.14.14.82). Catalysed by flavonoid 3'-monooxygenase: 108329986, 108336235.
- Liquiritigenin => 7,4'-Dihydroxyflavone. Liquiritigenin + [Reduced NADPH---hemoprotein reductase] + Oxygen <=> 7,4'-Dihydroxyflavone + [Oxidized NADPH---hemoprotein reductase] + 2 H2O (R12277, EC 1.14.19.76). Catalysed by flavone synthase II: 108323455.
- Cinnamoyl-CoA => Pinocembrin chalcone. Cinnamoyl-CoA + 3 Malonyl-CoA <=> Pinocembrin chalcone + 4 CoA + 3 CO2 (R07987, EC 2.3.1.74). Catalysed by chalcone synthase: 108319876, 108320820, 108320822, 108320823, 108322624, 108330437, 108331740, 108336026, 128196807, 128196808, 128196809.
- Pinocembrin chalcone <=> Pinocembrin (R07990, EC 5.5.1.6). Catalysed by chalcone isomerase: 108325855, 108325856, 108326022.
- Pinocembrin => Pinobanksin. Pinocembrin + 2-Oxoglutarate + Oxygen <=> Pinobanksin + Succinate + CO2 (R07993, EC 1.14.11.9). Catalysed by naringenin 3-dioxygenase: 108323664.
- Pinobanksin => Galangin. Pinobanksin + 2-Oxoglutarate + Oxygen <=> Galangin + Succinate + CO2 + H2O (R08082, EC 1.14.20.6). Catalysed by flavonol synthase: 108337532, 108345477.
- Cinnamoyl-CoA => p-Coumaroyl-CoA. Cinnamoyl-CoA + [Reduced NADPH---hemoprotein reductase] + Oxygen <=> p-Coumaroyl-CoA + [Oxidized NADPH---hemoprotein reductase] + H2O (R08815, EC 1.14.14.91). Catalysed by trans-cinnamate 4-monooxygenase: 108325108, 108338193, 108341749.

Name of this pathway: Flavonoid biosynthesis - Vigna angularis (adzuki bean)
KEGG pathway var00941
Class: Metabolism > Biosynthesis of other secondary metabolites

Flavonoids are a major class of plant secondary metabolites that serves a multitude of functions including pigments and antioxidant activity. Flavonoids are synthesized from phenylpropanoid derivatives by condensation with malonyl-CoA. For example, condensation of p-coumaroyl-CoA (C6-C3) with three malonyl-CoA (C3) molecules results in naringenin chalcone with a diphenylpropane (C6-C3-C6) unit, which is converted to naringenin with the flavone (2-phenylchromen-4-one) backbone by conjugate ring closure. These and further modifications yield a variety of structural forms including chalcones, flavanones, dihyroflavonols, and flavans, anthocyanins, flavones and flavonols, and isoflavonoids.

Modules complete in this genome
- Flavanone biosynthesis, phenylalanine => naringenin (M00137)
- Flavonoid biosynthesis, naringenin => pelargonidin (M00138)
- Flavanone biosynthesis, p-coumaroyl-CoA => liquiritigenin (M00940)
